Organism: Draconibacterium halophilum. Proteins placed by automatic annotation (unreviewed entries).

Sub-pathway: chorismate from D-erythrose 4-phosphate and phosphoenolpyruvate
Step 3 of 7: 3-dehydroquinate dehydratase (EC 4.2.1.10). Genes: aroQ (G0Q07_12605, A0A6C0RG53)
  3-dehydroquinate = 3-dehydroshikimate + H2O [RHEA:21096]
Step 5 of 7: shikimate kinase (EC 2.7.1.71). Genes: aroK (G0Q07_04450, A0A6C0RC26)
  shikimate + ATP = 3-phosphoshikimate + ADP + H(+) [RHEA:13121]
Step 6 of 7: 3-phosphoshikimate 1-carboxyvinyltransferase (EC 2.5.1.19). Genes: aroA (G0Q07_18315, A0A6C0RJY2)
  3-phosphoshikimate + phosphoenolpyruvate = 5-O-(1-carboxyvinyl)-3-phosphoshikimate + phosphate [RHEA:21256]
Step 7 of 7: chorismate synthase (EC 4.2.3.5). Genes: aroC (G0Q07_10840, A0A6C0RF69)
  5-O-(1-carboxyvinyl)-3-phosphoshikimate = chorismate + phosphate [RHEA:21020]

Pathway: chorismate biosynthesis (metabolic intermediate biosynthesis) in Draconibacterium halophilum.
